Riboflavin/FAD biosynthesis in Phormidium yuhuli AB48

Genome GCF_023983615.1 (Cyanobacteriota); 8 of 12 orthologous groups present.

- ribA, GTP cyclohydrolase II (COG0807; EC 3.5.4.25): NEA10_RS09645 (WP_252665130.1, 563 aa)
- ArfB, 2-amino-5-formylamino-6-ribosylaminopyrimidin-4-one 5'-monophosphate deformylase (COG1402; EC 3.5.1.102): NEA10_RS03370 (WP_252665278.1, 262 aa)
- RibD1, Diaminohydroxyphosphoribosylaminopyrimidine deaminase (COG0117; EC 3.5.4.26): NEA10_RS00310 (WP_252663252.1, 359 aa)
- RibD2, 5-amino-6-(5-phosphoribosylamino)uracil reductase (COG1985; EC 1.1.1.193): NEA10_RS00310 (WP_252663252.1, 359 aa), NEA10_RS12695 (WP_252660834.1, 228 aa)
- RibB, 3,4-dihydroxy-2-butanone 4-phosphate synthase (COG0108; EC 4.1.99.12): NEA10_RS09645 (WP_252665130.1, 563 aa)
- RibE, 6,7-dimethyl-8-ribityllumazine synthase (COG0054; EC 2.5.1.78): NEA10_RS10695 (WP_252659685.1, 185 aa)
- RibC, Riboflavin synthase (COG0307; EC 2.5.1.9): NEA10_RS16135 (WP_252662386.1, 240 aa)
- RibF1, FAD synthase (COG0196; EC 2.7.7.2): NEA10_RS14025 (WP_252661416.1, 330 aa)
Not found in this genome: gch3 (COG2429), RibCA (COG1731), RifK (COG1339), RibL (COG0615)
